Organism: Streptomyces thermolilacinus SPC6. Proteins placed by automatic annotation (unreviewed entries).

Sub-pathway: FAD from FMN
Step 1 of 1: FAD synthase (EC 2.7.7.2); riboflavin kinase (EC 2.7.1.26). Genes: J116_006370 (A0A1D3DP95)
  FMN + ATP + H(+) = FAD + diphosphate [RHEA:17237]
  riboflavin + ATP = FMN + ADP + H(+) [RHEA:14357]

Pathway: FAD biosynthesis (cofactor biosynthesis) in Streptomyces thermolilacinus SPC6.
